Menaquinone biosynthesis in Actibacterium lipolyticum

Class: Quinol/quinone metabolism. Proteins placed by automatic annotation (unreviewed entries).

Sub-pathway: menaquinol from 1,4-dihydroxy-2-naphthoate
Step 2 of 2: demethylmenaquinone methyltransferase (EC 2.1.1.163); 2-methoxy-6-polyprenyl-1,4-benzoquinol methylase (EC 2.1.1.201). Genes: ubiE (COL8621_03450, A0A238KXR8)
  a 2-demethylmenaquinol + S-adenosyl-L-methionine = a menaquinol + S-adenosyl-L-homocysteine + H(+) [RHEA:42640]
  a 2-methoxy-6-(all-trans-polyprenyl)benzene-1,4-diol + S-adenosyl-L-methionine = a 5-methoxy-2-methyl-3-(all-trans-polyprenyl)benzene-1,4-diol + S-adenosyl-L-homocysteine + H(+) [RHEA:28286]
